Fatty acid synthesis in Corynebacterium sp HFH0082
Subsystem of AGORA2 Corynebacterium sp HFH0082, a genome-scale metabolic model of Corynebacterium sp HFH0082, version 2.01. It holds 90 reactions and 15 genes.

reaction | equation | compartment | EC | gene rule | PMID
3-oxoacyl-[acyl-carrier-protein] reductase (n-C10:0) | 3-Oxodecanoyl-[acyl-carrier protein] + H+ + NADPH <=> (R)-3-Hydroxydecanoyl-[acyl-carrier protein] + NADP+ | cytosol | 1.1.1.100 | HMPREF1206_RS00275 or HMPREF1206_RS02280 or HMPREF1206_RS02215 | -
10-methyl-3-oxo-undecanoyl-ACPNADP+ oxidoreductase | 10-methyl-3-oxo-undecanoyl-ACP + H+ + NADPH <=> 10-methyl-3-hydroxy-undecanoyl-ACP + NADP+ | cytosol | 1.1.1.100 | HMPREF1206_RS00275 or HMPREF1206_RS02280 or HMPREF1206_RS02215 | -
3-oxoacyl-[acyl-carrier-protein] reductase (n-C12:0) | 3-Oxododecanoyl-[acyl-carrier protein] + H+ + NADPH <=> (R)-3-Hydroxydodecanoyl-[acyl-carrier protein] + NADP+ | cytosol | 1.1.1.100 | HMPREF1206_RS00275 or HMPREF1206_RS02280 or HMPREF1206_RS02215 | -
12-methyl-3-oxo-tridecanoyl-ACPNADP+ oxidoreductase | 12-methyl-3-oxo-tridecanoyl-ACP + H+ + NADPH <=> 12-methyl-3-hydroxy-tridecanoyl-ACP + NADP+ | cytosol | 1.1.1.100 | HMPREF1206_RS02280 or HMPREF1206_RS00275 or HMPREF1206_RS02215 | -
3-oxoacyl-[acyl-carrier-protein] reductase (n-C14:0) | 3-Oxotetradecanoyl-[acyl-carrier protein] + H+ + NADPH <=> (R)-3-Hydroxytetradecanoyl-[acyl-carrier protein] + NADP+ | cytosol | 1.1.1.100 | HMPREF1206_RS00275 or HMPREF1206_RS02280 or HMPREF1206_RS02215 | -
14-methyl-3-oxo-pentadecanoyl-ACPNADP+ oxidoreductase | 14-methyl-3-oxo-pentadecanoyl-ACP + H+ + NADPH <=> 14-methyl-3-hydroxy-pentadecanoyl-ACP + NADP+ | cytosol | 1.1.1.100 | HMPREF1206_RS02280 or HMPREF1206_RS00275 or HMPREF1206_RS02215 | -
3-oxoacyl-[acyl-carrier-protein] reductase (n-C16:0) | 3-Oxohexadecanoyl-[acyl-carrier protein] + H+ + NADPH <=> R-3-hydroxypalmitoyl-[acyl-carrier protein] + NADP+ | cytosol | 1.1.1.100 | HMPREF1206_RS02280 or HMPREF1206_RS00275 or HMPREF1206_RS02215 | -
3-oxoacyl-[acyl-carrier-protein] reductase (n-C18:0) | 3-Oxooctadecanoyl-[acyl-carrier protein] + H+ + NADPH <=> (R)-3-Hydroxyoctadecanoyl-[acyl-carrier protein] + NADP+ | cytosol | 1.1.1.100 | HMPREF1206_RS02280 or HMPREF1206_RS00275 or HMPREF1206_RS02215 | -
3-oxoacyl-[acyl-carrier-protein] reductase (n-C4:0) | Acetoacetyl-ACP + H+ + NADPH <=> (3R)-3-Hydroxyacyl-[acyl-carrier protein] + NADP+ | cytosol | 1.1.1.100 | HMPREF1206_RS02215 or HMPREF1206_RS00275 or HMPREF1206_RS02280 | -
4-methyl-3-oxo-pentanoyl-ACPNADP+ oxidoreductase | 4-methyl-3-oxo-pentanoyl-ACP + H+ + NADPH <=> 4-methyl-3-hydroxy-pentanoyl-ACP + NADP+ | cytosol | 1.1.1.100 | HMPREF1206_RS02280 or HMPREF1206_RS00275 or HMPREF1206_RS02215 | -
3-oxoacyl-[acyl-carrier-protein] reductase (n-C6:0) | 3-Oxohexanoyl-[acyl-carrier protein] + H+ + NADPH <=> (R)-3-Hydroxyhexanoyl-[acyl-carrier protein] + NADP+ | cytosol | 1.1.1.100 | HMPREF1206_RS02215 or HMPREF1206_RS00275 or HMPREF1206_RS02280 | -
6-methyl-3-oxo-heptanoyl-ACPNADP+ oxidoreductase | 6-methyl-3-oxo-heptanoyl-ACP + H+ + NADPH <=> 6-methyl-3-hydroxy-heptanoyl-ACP + NADP+ | cytosol | 1.1.1.100 | HMPREF1206_RS02280 or HMPREF1206_RS00275 or HMPREF1206_RS02215 | -
3-oxoacyl-[acyl-carrier-protein] reductase (n-C8:0) | 3-Oxooctanoyl-[acyl-carrier protein] + H+ + NADPH <=> (R)-3-Hydroxyoctanoyl-[acyl-carrier protein] + NADP+ | cytosol | 1.1.1.100 | HMPREF1206_RS02215 or HMPREF1206_RS00275 or HMPREF1206_RS02280 | -
8-methyl-3-oxo-nonanoyl-ACPNADP+ oxidoreductase | 8-methyl-3-oxo-nonanoyl-ACP + H+ + NADPH <=> 8-methyl-3-hydroxy-nonanoyl-ACP + NADP+ | cytosol | 1.1.1.100 | HMPREF1206_RS00275 or HMPREF1206_RS02280 or HMPREF1206_RS02215 | -
3-methylbutanoyl-ACPmalonyl-[acyl-carrier-protein] C-acyltransferase (decarboxylating) | 3-methylbutanoyl-ACP,isovaleryl-ACP + H+ + Malonyl-[acyl-carrier protein] => 5-methyl-3-oxo-hexanoyl-ACP + acyl carrier protein + CO2 | cytosol | 2.3.1.41 | - | -
5-methyl-3-oxo-hexanoyl-ACPNADP+ oxidoreductase | 5-methyl-3-oxo-hexanoyl-ACP + H+ + NADPH <=> 5-methyl-3-hydroxy-hexanoyl-ACP + NADP+ | cytosol | 1.1.1.100 | HMPREF1206_RS02215 or HMPREF1206_RS00275 or HMPREF1206_RS02280 | -
5-methyl-3-hydroxy-hexanoyl-ACP hydro-lyase | 5-methyl-3-hydroxy-hexanoyl-ACP => 5-methyl-trans-hex-2-enoyl-ACP + H2O | cytosol | 4.2.1.59 | - | -
5mthex2eACP[c][e]:nad[c]P+ oxidoreductase (A-specific) | 5-methyl-trans-hex-2-enoyl-ACP + H+ + NADPH => 5-methyl-hexanoyl-ACP + NADP+ | cytosol | 1.3.1.10 | - | -
5-methyl-hexanoyl-ACPmalonyl-[acyl-carrier-protein] C-acyltransferase (decarboxylating) | 5-methyl-hexanoyl-ACP + H+ + Malonyl-[acyl-carrier protein] => 7-methyl-3-oxo-octanoyl-ACP + acyl carrier protein + CO2 | cytosol | 2.3.1.41 | - | -
7-methyl-3-oxo-octanoyl-ACPNADP+ oxidoreductase | 7-methyl-3-oxo-octanoyl-ACP + H+ + NADPH <=> 7-methyl-3-hydroxy-octanoyl-ACP + NADP+ | cytosol | 1.1.1.100 | HMPREF1206_RS00275 or HMPREF1206_RS02280 or HMPREF1206_RS02215 | -
7-methyl-3-hydroxy-octanoyl-ACP hydro-lyase | 7-methyl-3-hydroxy-octanoyl-ACP => 7-methyl-trans-oct-2-enoyl-ACP + H2O | cytosol | 4.2.1.59 | - | -
7mtoct2eACP[c][e]:nad[c]P+ oxidoreductase (A-specific) | 7-methyl-trans-oct-2-enoyl-ACP + H+ + NADPH => 7-methyl-octanoyl-ACP + NADP+ | cytosol | 1.3.1.10 | - | -
7-methyl-octanoyl-ACPmalonyl-[acyl-carrier-protein] C-acyltransferase (decarboxylating) | 7-methyl-octanoyl-ACP + H+ + Malonyl-[acyl-carrier protein] => 9-methyl-3-oxo-decanoyl-ACP + acyl carrier protein + CO2 | cytosol | 2.3.1.41 | - | -
9-methyl-3-oxo-decanoyl-ACPNADP+ oxidoreductase | 9-methyl-3-oxo-decanoyl-ACP + H+ + NADPH <=> 9-methyl-3-hydroxy-decanoyl-ACP + NADP+ | cytosol | 1.1.1.100 | HMPREF1206_RS02215 or HMPREF1206_RS00275 or HMPREF1206_RS02280 | -
9-methyl-3-hydroxy-decanoyl-ACP hydro-lyase | 9-methyl-3-hydroxy-decanoyl-ACP => 9-methyl-trans-dec-2-enoyl-ACP + H2O | cytosol | 4.2.1.59 | - | -
9mtdec2eACP[c][e]:nad[c]P+ oxidoreductase (A-specific | 9-methyl-trans-dec-2-enoyl-ACP + H+ + NADPH => 9-methyl-decanoyl-ACP + NADP+ | cytosol | 1.3.1.10 | - | -
9-methyl-decanoyl-ACPmalonyl-[acyl-carrier-protein] C-acyltransferase (decarboxylating) | 9-methyl-decanoyl-ACP + H+ + Malonyl-[acyl-carrier protein] => 11-methyl-3-oxo-dodecanoyl-ACP + acyl carrier protein + CO2 | cytosol | 2.3.1.41 | - | -
11-methyl-3-oxo-dodecanoyl-ACPNADP+ oxidoreductase | 11-methyl-3-oxo-dodecanoyl-ACP + H+ + NADPH <=> 11-methyl-3-hydroxy-dodecanoyl-ACP + NADP+ | cytosol | 1.1.1.100 | HMPREF1206_RS02280 or HMPREF1206_RS00275 or HMPREF1206_RS02215 | -
11-methyl-3-hydroxy-dodecanoyl-ACP hydro-lyase | 11-methyl-3-hydroxy-dodecanoyl-ACP => 11-methyl-trans-dodec-2-enoyl-ACP + H2O | cytosol | 4.2.1.59 | - | -
11-methyl-trans-dodec-2-enoyl-ACPNAD+ oxidoreductase (A-specific) | 11-methyl-trans-dodec-2-enoyl-ACP + H+ + NADH => 11-methyl-dodecanoyl-ACP + NAD+ | cytosol | 1.3.1.9 | - | -
11-methyl-dodecanoyl-ACPmalonyl-[acyl-carrier-protein] C-acyltransferase (decarboxylating) | 11-methyl-dodecanoyl-ACP + H+ + Malonyl-[acyl-carrier protein] => 13-methyl-3-oxo-tetra-decanoyl-ACP + acyl carrier protein + CO2 | cytosol | 2.3.1.41 | - | -
13-methyl-3-oxo-tetra-decanoyl-ACPNADP+ oxidoreductase | 13-methyl-3-oxo-tetra-decanoyl-ACP + H+ + NADPH <=> 13-methyl-3-hydroxy-tetra-decanoyl-ACP + NADP+ | cytosol | 1.1.1.100 | HMPREF1206_RS02215 or HMPREF1206_RS00275 or HMPREF1206_RS02280 | -
13-methyl-3-hydroxy-tetra-decanoyl-ACP hydro-lyase | 13-methyl-3-hydroxy-tetra-decanoyl-ACP => 13-methyl-trans-tetra-dec-2-enoyl-ACP + H2O | cytosol | 4.2.1.59 | - | -
13-methyl-trans-tetra-dec-2-enoyl-ACPNAD+ oxidoreductase (A-specific) | 13-methyl-trans-tetra-dec-2-enoyl-ACP + H+ + NADH => 13-methyl-tetra-decanoyl-ACP + NAD+ | cytosol | 1.3.1.9 | - | -
13-methyl-tetra-decanoyl-ACPmalonyl-[acyl-carrier-protein] C-acyltransferase (decarboxylating) | 13-methyl-tetra-decanoyl-ACP + H+ + Malonyl-[acyl-carrier protein] => 15-methyl-3-oxo-hexa-decanoyl-ACP + acyl carrier protein + CO2 | cytosol | 2.3.1.41 | - | -
15-methyl-3-oxo-hexa-decanoyl-ACPNADP+ oxidoreductase | 15-methyl-3-oxo-hexa-decanoyl-ACP + H+ + NADPH <=> 15-methyl-3-hydroxy-hexa-decanoyl-ACP + NADP+ | cytosol | 1.1.1.100 | HMPREF1206_RS00275 or HMPREF1206_RS02280 or HMPREF1206_RS02215 | -
15-methyl-3-hydroxy-hexa-decanoyl-ACP hydro-lyase | 15-methyl-3-hydroxy-hexa-decanoyl-ACP => 15-methyl-trans-hexa-dec-2-enoyl-ACP + H2O | cytosol | 4.2.1.59 | - | -
15mtpalm2eACP[c][e]:nad[c]P+ oxidoreductase (A-specific) | 15-methyl-trans-hexa-dec-2-enoyl-ACP + H+ + NADPH => 15-methyl-hexa-decanoyl-ACP + NADP+ | cytosol | 1.3.1.10 | - | -
4-methyl-3-oxo-hexanoyl-ACPmalonyl-[acyl-carrier-protein] C-acyltransferase (decarboxylating) | 2-methylbutanoyl-ACP,2-methylbutyryl-ACP + H+ + Malonyl-[acyl-carrier protein] => 4-methyl-3-oxo-hexanoyl-ACP + acyl carrier protein + CO2 | cytosol | 2.3.1.41 | - | -
4-methyl-3-oxo-hexanoyl-ACPNADP+ oxidoreductase | 4-methyl-3-oxo-hexanoyl-ACP + H+ + NADPH <=> 4-methyl-3-hydroxy-hexanoyl-ACP + NADP+ | cytosol | 1.1.1.100 | HMPREF1206_RS02280 or HMPREF1206_RS00275 or HMPREF1206_RS02215 | -
4-methyl-3-hydroxy-hexanoyl-ACP hydro-lyase | 4-methyl-3-hydroxy-hexanoyl-ACP => 4-methyl-trans-hex-2-enoyl-ACP + H2O | cytosol | 4.2.1.59 | - | -
4mthex2eACP[c][e]:nad[c]P+ oxidoreductase (A-specific) | 4-methyl-trans-hex-2-enoyl-ACP + H+ + NADPH => 4-methyl-hexanoyl-ACP + NADP+ | cytosol | 1.3.1.10 | - | -
4-methyl-hexanoyl-ACPmalonyl-[acyl-carrier-protein] C-acyltransferase (decarboxylating) | 4-methyl-hexanoyl-ACP + H+ + Malonyl-[acyl-carrier protein] => 6-methyl-3-oxo-octanoyl-ACP + acyl carrier protein + CO2 | cytosol | 2.3.1.41 | - | -
6-methyl-3-oxo-octanoyl-ACPNADP+ oxidoreductase | 6-methyl-3-oxo-octanoyl-ACP + H+ + NADPH <=> 6-methyl-3-hydroxy-octanoyl-ACP + NADP+ | cytosol | 1.1.1.100 | HMPREF1206_RS00275 or HMPREF1206_RS02280 or HMPREF1206_RS02215 | -
6-methyl-3-hydroxy-octanoyl-ACP hydro-lyase | 6-methyl-3-hydroxy-octanoyl-ACP => 6-methyl-trans-oct-2-enoyl-ACP + H2O | cytosol | 4.2.1.59 | - | -
6mtoct2eACP[c][e]:nad[c]P+ oxidoreductase (A-specific) | 6-methyl-trans-oct-2-enoyl-ACP + H+ + NADPH => 6-methyl-octanoyl-ACP + NADP+ | cytosol | 1.3.1.10 | - | -
6-methyl-octanoyl-ACPmalonyl-[acyl-carrier-protein] C-acyltransferase (decarboxylating) | 6-methyl-octanoyl-ACP + H+ + Malonyl-[acyl-carrier protein] => 8-methyl-3-oxo-decanoyl-ACP + acyl carrier protein + CO2 | cytosol | 2.3.1.41 | - | -
8-methyl-3-oxo-decanoyl-ACPNADP+ oxidoreductase | 8-methyl-3-oxo-decanoyl-ACP + H+ + NADPH <=> 8-methyl-3-hydroxy-decanoyl-ACP + NADP+ | cytosol | 1.1.1.100 | HMPREF1206_RS00275 or HMPREF1206_RS02280 or HMPREF1206_RS02215 | -
8-methyl-3-hydroxy-decanoyl-ACP hydro-lyase | 8-methyl-3-hydroxy-decanoyl-ACP => 8-methyl-trans-dec-2-enoyl-ACP + H2O | cytosol | 4.2.1.59 | - | -
8-methyl-trans-dec-2-enoyl-ACPNAD+ oxidoreductase (A-specific) | 8-methyl-trans-dec-2-enoyl-ACP + H+ + NADH => 8-methyl-decanoyl-ACP + NAD+ | cytosol | 1.3.1.9 | - | -
8-methyl-decanoyl-ACPmalonyl-[acyl-carrier-protein] C-acyltransferase (decarboxylating) | 8-methyl-decanoyl-ACP + H+ + Malonyl-[acyl-carrier protein] => 10-methyl-3-oxo-dodecanoyl-ACP + acyl carrier protein + CO2 | cytosol | 2.3.1.41 | - | -
10-methyl-3-oxo-dodecanoyl-ACPNADP+ oxidoreductase | 10-methyl-3-oxo-dodecanoyl-ACP + H+ + NADPH <=> 10-methyl-3-hydroxy-dodecanoyl-ACP + NADP+ | cytosol | 1.1.1.100 | HMPREF1206_RS02215 or HMPREF1206_RS02280 or HMPREF1206_RS00275 | -
10-methyl-3-hydroxy-dodecanoyl-ACP hydro-lyase | 10-methyl-3-hydroxy-dodecanoyl-ACP => 10-methyl-trans-dodec-2-enoyl-ACP + H2O | cytosol | 4.2.1.59 | - | -
10-methyl-trans-dodec-2-enoyl-ACPNAD+ oxidoreductase (A-specific) | 10-methyl-trans-dodec-2-enoyl-ACP + H+ + NADH => 10-methyl-dodecanoyl-ACP + NAD+ | cytosol | 1.3.1.9 | - | -
10-methyl-dodecanoyl-ACPmalonyl-[acyl-carrier-protein] C-acyltransferase (decarboxylating) | 10-methyl-dodecanoyl-ACP + H+ + Malonyl-[acyl-carrier protein] => 12-methyl-3-oxo-tetra-decanoyl-ACP + acyl carrier protein + CO2 | cytosol | 2.3.1.41 | - | -
12-methyl-3-oxo-tetra-decanoyl-ACPNADP+ oxidoreductase | 12-methyl-3-oxo-tetra-decanoyl-ACP + H+ + NADPH <=> 12-methyl-3-hydroxy-tetra-decanoyl-ACP + NADP+ | cytosol | 1.1.1.100 | HMPREF1206_RS00275 or HMPREF1206_RS02280 or HMPREF1206_RS02215 | -
12-methyl-3-hydroxy-tetra-decanoyl-ACP hydro-lyase | 12-methyl-3-hydroxy-tetra-decanoyl-ACP => 12-methyl-trans-tetra-dec-2-enoyl-ACP + H2O | cytosol | 4.2.1.59 | - | -
12-methyl-trans-tetra-dec-2-enoyl-ACPNAD+ oxidoreductase (A-specific) | 12-methyl-trans-tetra-dec-2-enoyl-ACP + H+ + NADH => 12-methyl-tetra-decanoyl-ACP + NAD+ | cytosol | 1.3.1.9 | - | -
12-methyl-tetra-decanoyl-ACPmalonyl-[acyl-carrier-protein] C-acyltransferase (decarboxylating) | 12-methyl-tetra-decanoyl-ACP + H+ + Malonyl-[acyl-carrier protein] => 14-methyl-3-oxo-hexa-decanoyl-ACP + acyl carrier protein + CO2 | cytosol | 2.3.1.41 | - | -
14-methyl-3-oxo-hexa-decanoyl-ACPNADP+ oxidoreductase | 14-methyl-3-oxo-hexa-decanoyl-ACP + H+ + NADPH <=> 14-methyl-3-hydroxy-hexa-decanoyl-ACP + NADP+ | cytosol | 1.1.1.100 | HMPREF1206_RS02215 or HMPREF1206_RS02280 or HMPREF1206_RS00275 | -
14-methyl-3-hydroxy-hexa-decanoyl-ACP hydro-lyase | 14-methyl-3-hydroxy-hexa-decanoyl-ACP => 14-methyl-trans-hexa-dec-2-enoyl-ACP + H2O | cytosol | 4.2.1.59 | - | -
14mtpalm2eACP[c][e]:nad[c]P+ oxidoreductase (A-specific) | 14-methyl-trans-hexa-dec-2-enoyl-ACP + H+ + NADPH => 14-methyl-hexa-decanoyl-ACP + NADP+ | cytosol | 1.3.1.10 | - | -
3-hydroxyacyl-CoA dehydratase (3-hydroxyisobutyryl-CoA) | 2-Methylprop-2-enoyl-CoA + H2O => (S)-3-Hydroxyisobutyryl-CoA | cytosol | 4.2.1.17 | HMPREF1206_RS01695 or HMPREF1206_RS10615 or HMPREF1206_RS01125 or HMPREF1206_RS09960 | -
2-Methylprop-2-enoyl-CoA (2-Methylbut-2-enoyl-CoA) | 2-methylcrotonoyl-CoA(4-) + H2O <=> (2S,3S)-3-hydroxy-2-methylbutanoyl-CoA(4-) | cytosol | 4.2.1.17 | (HMPREF1206_RS10615 or HMPREF1206_RS01695 or HMPREF1206_RS09960 or HMPREF1206_RS01125) or HMPREF1206_RS01330 | -
3-hydroxyacyl-CoA dehydrogenase (2-Methylacetoacetyl-CoA) | (2S,3S)-3-hydroxy-2-methylbutanoyl-CoA(4-) + NAD+ <=> 2-methylacetoacetyl-CoA(4-) + H+ + NADH | cytosol | 1.1.1.35 | HMPREF1206_RS01330 and (HMPREF1206_RS01330 or HMPREF1206_RS09720) | -
Fatty-Acid- Coenzyme A Ligase (Tetradecanoate) | ATP + CoA + tetradecanoate (n-C14:0) => AMP + Diphosphate + Tetradecanoyl-CoA (n-C14:0CoA) | cytosol | 6.2.1.3 | HMPREF1206_RS00640 or HMPREF1206_RS04890 or HMPREF1206_RS02290 or HMPREF1206_RS04445 or HMPREF1206_RS09640 or HMPREF1206_RS03325 | -
C160 Fatty Acid Activation | ATP + CoA + Hexadecanoate (n-C16:0) => AMP + Palmitoyl-CoA (n-C16:0CoA) + Diphosphate | cytosol | 6.2.1.3 | HMPREF1206_RS02290 or HMPREF1206_RS04445 or HMPREF1206_RS04890 or HMPREF1206_RS00640 or HMPREF1206_RS03325 or HMPREF1206_RS09640 | -
Fatty-Acid- Coenzyme A Ligase (Hexadecenoate) | ATP + CoA + Hexadecenoate (n-C16:1) <=> AMP + Hexadecenoyl-CoA (n-C16:1CoA) + Diphosphate | cytosol | - | HMPREF1206_RS00640 or HMPREF1206_RS04890 or HMPREF1206_RS04445 or HMPREF1206_RS02290 or HMPREF1206_RS09640 or HMPREF1206_RS03325 | -
C180 Fatty Acid Activation | ATP + CoA + octadecanoate (n-C18:0) => AMP + Diphosphate + Stearoyl-CoA (n-C18:0CoA) | cytosol | 6.2.1.3 | HMPREF1206_RS00640 or HMPREF1206_RS04890 or HMPREF1206_RS02290 or HMPREF1206_RS04445 or HMPREF1206_RS09640 or HMPREF1206_RS03325 | -
C181 Fatty Acid Activation | ATP + CoA + octadecenoate (n-C18:1) => AMP + Octadecenoyl-CoA (n-C18:1CoA) + Diphosphate | cytosol | 6.2.1.3 | HMPREF1206_RS04890 or HMPREF1206_RS00640 or HMPREF1206_RS02290 or HMPREF1206_RS04445 or HMPREF1206_RS09640 or HMPREF1206_RS03325 | -
fatty-acid--CoA ligase (ANTEISO15) | ATP + CoA + Fatty acid (Anteiso-C15:0) <=> fa4coa,Anteiso-C15:0 CoA Anteisopentadecanoyl-CoA + AMP + Diphosphate | cytosol | 6.2.1.3 | HMPREF1206_RS00640 or HMPREF1206_RS04890 or HMPREF1206_RS02290 or HMPREF1206_RS04445 or HMPREF1206_RS09640 or HMPREF1206_RS03325 | -
fatty-acid--CoA ligase (ANTEISO17) | ATP + CoA + Fatty acid (Anteiso-C17:0) <=> fa12coa,Anteiso-C17:0 CoA Anteisoheptadecanoyl-CoA + AMP + Diphosphate | cytosol | 6.2.1.3 | HMPREF1206_RS09640 or HMPREF1206_RS03325 or HMPREF1206_RS04890 or HMPREF1206_RS00640 or HMPREF1206_RS04445 or HMPREF1206_RS02290 | -
fatty-acid--CoA ligase (ISO14) | ATP + CoA + Fatty acid (Iso-C14:0) <=> AMP + fa1coa,Iso-C14:0 CoA Isotetradecanoyl-CoA + Diphosphate | cytosol | 6.2.1.3 | HMPREF1206_RS09640 or HMPREF1206_RS03325 or HMPREF1206_RS00640 or HMPREF1206_RS04890 or HMPREF1206_RS04445 or HMPREF1206_RS02290 | -
fatty-acid--CoA ligase (ISO15) | ATP + CoA + Fatty acid (Iso-C15:0) <=> AMP + fa3coa,Iso-C15:0 CoA Isopentadecanoyl-CoA + Diphosphate | cytosol | 6.2.1.3 | HMPREF1206_RS09640 or HMPREF1206_RS03325 or HMPREF1206_RS00640 or HMPREF1206_RS04890 or HMPREF1206_RS04445 or HMPREF1206_RS02290 | -
fatty-acid--CoA ligase (ISO16) | ATP + CoA + Fatty acid (iso-C16:0) <=> AMP + fa6coa,Iso-C16:0 CoA Isohexadecanoyl-CoA + Diphosphate | cytosol | 6.2.1.3 | HMPREF1206_RS04890 or HMPREF1206_RS00640 or HMPREF1206_RS04445 or HMPREF1206_RS02290 or HMPREF1206_RS09640 or HMPREF1206_RS03325 | -
fatty-acid--CoA ligase (ISO17) | ATP + CoA + Fatty acid (Iso-C17:0) <=> AMP + fa11coa, Iso-C17:0 CoA Isoheptadecanoyl-CoA + Diphosphate | cytosol | 6.2.1.3 | HMPREF1206_RS02290 or HMPREF1206_RS04445 or HMPREF1206_RS00640 or HMPREF1206_RS04890 or HMPREF1206_RS03325 or HMPREF1206_RS09640 | -
3-hydroxyacyl-CoA dehydrogenase (acetoacetyl-CoA) | Acetoacetyl-CoA + H+ + NADH <=> (S)-3-hydroxybutanoyl-CoA(4-) + NAD+ | cytosol | 1.1.1.35 | (HMPREF1206_RS01330 or HMPREF1206_RS09720) and HMPREF1206_RS01330 | -
3-hydroxyacyl-CoA dehydratase (3-hydroxybutanoyl-CoA) | (S)-3-hydroxybutanoyl-CoA(4-) <=> crotonoyl-CoA(4-) + H2O | cytosol | 4.2.1.17 | HMPREF1206_RS10615 or HMPREF1206_RS01695 or HMPREF1206_RS01125 or HMPREF1206_RS09960 | -
3-hydroxyacyl-CoA dehydrogenase (3-oxohexanoyl-CoA) | 3-Oxohexanoyl-CoA + H+ + NADH <=> (S)-3-Hydroxyhexanoyl-CoA + NAD+ | cytosol | 1.1.1.35 | (HMPREF1206_RS01330 or HMPREF1206_RS09720) and HMPREF1206_RS01330 | -
3-hydroxyacyl-CoA dehydrogenase (3-oxooctanoyl-CoA) | 3-Oxooctanoyl-CoA + H+ + NADH <=> (S)-3-Hydroxyoctanoyl-CoA + NAD+ | cytosol | 1.1.1.35 | (HMPREF1206_RS09720 or HMPREF1206_RS01330) and HMPREF1206_RS01330 | -
3-hydroxyacyl-CoA dehydratase (3-hydroxyoctanoyl-CoA) | (S)-3-Hydroxyoctanoyl-CoA <=> H2O + trans-Oct-2-enoyl-CoA | cytosol | 4.2.1.17 | HMPREF1206_RS01125 or HMPREF1206_RS09960 or HMPREF1206_RS01695 or HMPREF1206_RS10615 | -
3-hydroxyacyl-CoA dehydrogenase (3-oxodecanoyl-CoA) | 3-Oxodecanoyl-CoA + H+ + NADH <=> (S)-3-Hydroxydecanoyl-CoA + NAD+ | cytosol | 1.1.1.35 | HMPREF1206_RS01330 and (HMPREF1206_RS09720 or HMPREF1206_RS01330) | -
3-hydroxyacyl-CoA dehydratase (3-hydroxydecanoyl-CoA) | (S)-3-Hydroxydecanoyl-CoA <=> trans-Dec-2-enoyl-CoA + H2O | cytosol | 4.2.1.17 | HMPREF1206_RS10615 or HMPREF1206_RS01695 or HMPREF1206_RS01125 or HMPREF1206_RS09960 | -
3-hydroxyacyl-CoA dehydrogenase (3-oxododecanoyl-CoA) | 3-Oxododecanoyl-CoA + H+ + NADH <=> (S)-3-Hydroxydodecanoyl-CoA + NAD+ | cytosol | 1.1.1.35 | (HMPREF1206_RS09720 or HMPREF1206_RS01330) and HMPREF1206_RS01330 | -
3-hydroxyacyl-CoA dehydratase (3-hydroxydodecanoyl-CoA) | (S)-3-Hydroxydodecanoyl-CoA <=> trans-Dodec-2-enoyl-CoA + H2O | cytosol | 4.2.1.17 | HMPREF1206_RS10615 or HMPREF1206_RS01695 or HMPREF1206_RS01125 or HMPREF1206_RS09960 | -
3-hydroxyacyl-CoA dehydrogenase (3-oxotetradecanoyl-CoA) | 3-Oxotetradecanoyl-CoA + H+ + NADH <=> (S)-3-Hydroxytetradecanoyl-CoA + NAD+ | cytosol | 1.1.1.35 | HMPREF1206_RS01330 and (HMPREF1206_RS01330 or HMPREF1206_RS09720) | -
3-hydroxyacyl-CoA dehydratase (3-hydroxytetradecanoyl-CoA) | (S)-3-Hydroxytetradecanoyl-CoA <=> H2O + trans-Tetradec-2-enoyl-CoA | cytosol | 4.2.1.17 | HMPREF1206_RS01695 or HMPREF1206_RS10615 or HMPREF1206_RS01125 or HMPREF1206_RS09960 | -
3-hydroxyacyl-CoA dehydrogenase (3-oxohexadecanoyl-CoA) | 3-oxopalmitoyl-CoA(4-) + H+ + NADH <=> (S)-3-Hydroxyhexadecanoyl-CoA + NAD+ | cytosol | 1.1.1.35 | (HMPREF1206_RS01330 or HMPREF1206_RS09720) and HMPREF1206_RS01330 | -
3-hydroxyacyl-CoA dehydratase (3-hydroxyhexadecanoyl-CoA) | (S)-3-Hydroxyhexadecanoyl-CoA <=> H2O + trans-Hexadec-2-enoyl-CoA | cytosol | 4.2.1.17 | HMPREF1206_RS01125 or HMPREF1206_RS09960 or HMPREF1206_RS01695 or HMPREF1206_RS10615 | -
3-hydroxyadipyl-CoA dehydrogenase (NADH) | (3S)-3-Hydroxyadipyl-CoA + NAD+ => H+ + NADH + 3-Oxoadipyl-CoA | cytosol | 1.1.1.35 | HMPREF1206_RS01330 and (HMPREF1206_RS01330 or HMPREF1206_RS09720) | -

Genes: HMPREF1206_RS00275, HMPREF1206_RS02280, HMPREF1206_RS02215, HMPREF1206_RS10615, HMPREF1206_RS01695, HMPREF1206_RS01125, HMPREF1206_RS09960, HMPREF1206_RS01330, HMPREF1206_RS00640, HMPREF1206_RS04890, HMPREF1206_RS02290, HMPREF1206_RS04445, HMPREF1206_RS09640, HMPREF1206_RS03325, HMPREF1206_RS09720